Pyrimidine biosynthesis in Natrarchaeobaculum aegyptiacum JWNM-HA 15

Genome GCF_002156705.1 (Euryarchaeota); 9 of 10 orthologous groups present.

- PyrB, Asparta (COG0540; Hte carbamoyltransferase, catalytic subunit): B1756_RS17715 (WP_086889752.1, 309 aa)
- AllB, Dihydroorotase (COG0044; EC 3.5.2.3): B1756_RS10970 (WP_086888572.1, 455 aa)
- PyrD, Dihydroorotate dehydrogenase (COG0167; EC 1.3.5.2): B1756_RS11070 (WP_086888591.1, 356 aa)
- PyrE, Orotate phosphoribosyltransferase (COG0461; EC 2.4.2.10): B1756_RS16305 (WP_086889509.1, 175 aa)
- PyrF, Orotidine-5'-phosphate decarboxylase (COG0284; EC 4.1.1.23): B1756_RS02460 (WP_086890006.1, 266 aa)
- Adk, Adenylate kinase (COG0563; EC 2.7.4.3): B1756_RS00745 (WP_086886806.1, 211 aa)
- PyrH, Uridylate kinase (COG0528; EC 2.7.4.22): B1756_RS09135 (WP_086888261.1, 241 aa)
- Ndk, Nucleoside diphosphate kinase (COG0105; EC 2.7.4.6): B1756_RS14780 (WP_086889237.1, 154 aa)
- PyrG, CTP synthase (UTP-ammonia lyase) (COG0504; EC 6.3.4.2): B1756_RS05455 (WP_086887630.1, 561 aa)
Not found in this genome: PyrC (COG0418)
